# Chloroalkane and chloroalkene degradation - Picosynechococcus sp. PCC 7002
KEGG pathway syp00625
Organism: Picosynechococcus sp. PCC 7002 (Prokaryotes > Bacteria > Cyanobacteriota > Picosynechococcus)
The steps and any description are KEGG's general ones. This genome's genes are matched to them by orthology.
Class: Metabolism > Xenobiotics biodegradation and metabolism

## Reactions
* trans-3-Chloro-2-propene-1-ol => trans-3-Chloroallyl aldehyde. trans-3-Chloro-2-propene-1-ol + NAD+ <=> trans-3-Chloroallyl aldehyde + NADH + H+ (R05233, EC 1.1.1.1). Catalysed by S-(hydroxymethyl)glutathione dehydrogenase / alcohol dehydrogenase: SYNPCC7002_A0868.
* cis-3-Chloro-2-propene-1-ol => cis-3-Chloroallyl aldehyde. cis-3-Chloro-2-propene-1-ol + NAD+ <=> cis-3-Chloroallyl aldehyde + NADH + H+ (R05234, EC 1.1.1.1). Catalysed by S-(hydroxymethyl)glutathione dehydrogenase / alcohol dehydrogenase: SYNPCC7002_A0868.
